Carbohydrate metabolism > nucleotide sugar biosynthesis > GDP-D-mannose biosynthesis > GDP-D-mannose pyrophosphorylase (VTC1)
Avicennia marina, MapMan bin assignment (PLAZA 5.0)

Identifier: 3.13.1.1
Parent bin: Carbohydrate metabolism > nucleotide sugar biosynthesis > GDP-D-mannose biosynthesis

Genes assigned to this bin (3):
- MSTRG.264
- MSTRG.27363
- MSTRG.8282
